Phytohormone action > cytokinin > conjugation and degradation
Asparagus officinalis, MapMan bin assignment (PLAZA 5.0)

Identifier: 11.4.3
Parent bin: Phytohormone action > cytokinin
Child terms with annotated genes: Phytohormone action > cytokinin > conjugation and degradation > cytokinin dehydrogenase (7)

Phytohormone action > cytokinin > conjugation and degradation > cytokinin dehydrogenase (7):
- evm.TU.AsparagusV1_03.2107.V1.1
- evm.TU.AsparagusV1_01.2407.V1.1
- evm.TU.AsparagusV1_10.1764.V1.1
- evm.TU.AsparagusV1_07.1555.V1.1
- evm.TU.AsparagusV1_04.541.V1.1
- evm.TU.AsparagusV1_08.2621.V1.1
- evm.TU.AsparagusV1_05.2377.V1.1
